A KEGG organism pathway
Organism: Mycobacterium gallinarum (Prokaryotes > Bacteria > Actinomycetota > Mycobacterium)
Genes are placed on KEGG's reference pathway by orthology. The organism may not use every step.

Reactions
  Propanoyl-CoA <=> Propenoyl-CoA. Propanoyl-CoA + Oxygen <=> Propenoyl-CoA + Hydrogen peroxide (R12356, EC 1.3.3.6). Catalysed by acyl-CoA oxidase: MGALJ_21910.
  Propenoyl-CoA <=> 3-Hydroxypropionyl-CoA. 3-Hydroxypropionyl-CoA <=> Propenoyl-CoA + H2O (R03045, EC 4.2.1.17). Catalysed by enoyl-CoA hydratase: echA17 (MGALJ_05250), MGALJ_12440, MGALJ_24610, echA8 (MGALJ_31660); 3-hydroxyacyl-CoA dehydrogenase / enoyl-CoA hydratase / 3-hydroxybutyryl-CoA epimerase: fadB (MGALJ_35890).
  3-Oxopropanoate => Acetyl-CoA. 3-Oxopropanoate + CoA + NAD+ <=> Acetyl-CoA + CO2 + NADH + H+ (R00705, EC 1.2.1.18, 1.2.1.27). Catalysed by malonate-semialdehyde dehydrogenase (acetylating) / methylmalonate-semialdehyde dehydrogenase: mmsA_1 (MGALJ_23890), mmsA_2 (MGALJ_55520).
  3-Oxopropanoate => Acetyl-CoA. 3-Oxopropanoate + CoA + NADP+ <=> Acetyl-CoA + CO2 + NADPH + H+ (R00706, EC 1.2.1.18). Catalysed by malonate-semialdehyde dehydrogenase (acetylating) / methylmalonate-semialdehyde dehydrogenase: mmsA_1, mmsA_2.
  beta-Alanine <=> 3-Oxopropanoate. beta-Alanine + 2-Oxoglutarate <=> 3-Oxopropanoate + L-Glutamate (R00908, EC 2.6.1.19, 2.6.1.55). Catalysed by 4-aminobutyrate aminotransferase / (S)-3-amino-2-methylpropionate transaminase / 5-aminovalerate transaminase: gabT (MGALJ_10540); taurine---2-oxoglutarate transaminase: MGALJ_23900.
  beta-Alanine => Pantothenate. ATP + (R)-Pantoate + beta-Alanine <=> AMP + Diphosphate + Pantothenate (R02473, EC 6.3.2.1). Catalysed by pantoate--beta-alanine ligase: panC (MGALJ_39080).
  L-Aspartate => beta-Alanine. L-Aspartate <=> beta-Alanine + CO2 (R00489, EC 4.1.1.11, 4.1.1.15). Catalysed by aspartate 1-decarboxylase: panD (MGALJ_39070); glutamate decarboxylase: MGALJ_56080.
  3-Aminopropanal => beta-Alanine. 3-Aminopropanal + NAD+ + H2O <=> beta-Alanine + NADH + H+ (R00904, EC 1.2.1.3). Catalysed by aldehyde dehydrogenase (NAD+): MGALJ_02600, aldA_1 (MGALJ_02980), aldA_2 (MGALJ_03530), MGALJ_06480, MGALJ_06990, MGALJ_17880, dhaS (MGALJ_22400), MGALJ_25260, MGALJ_30140, MGALJ_30710, MGALJ_32070, MGALJ_32730, MGALJ_34780, MGALJ_37060, MGALJ_46110, MGALJ_47250, MGALJ_59900.
  4-Aminobutyraldehyde => 4-Aminobutanoate. 4-Aminobutyraldehyde + NAD+ + H2O <=> 4-Aminobutanoate + NADH + H+ (R02549, EC 1.2.1.3). Catalysed by aldehyde dehydrogenase (NAD+): MGALJ_02600, aldA_1, aldA_2, MGALJ_06480, MGALJ_06990, MGALJ_17880, dhaS, MGALJ_25260, MGALJ_30140, MGALJ_30710, MGALJ_32070, MGALJ_32730, MGALJ_34780, MGALJ_37060, MGALJ_46110, MGALJ_47250, MGALJ_59900.
  1,3-Diaminopropane => 3-Aminopropanal. 1,3-Diaminopropane + Oxygen + H2O <=> 3-Aminopropanal + Ammonia + Hydrogen peroxide (R03139, EC 1.4.3.21). Catalysed by primary-amine oxidase: MGALJ_14860.

Name of this pathway: beta-Alanine metabolism - Mycobacterium gallinarum
KEGG pathway mgau00410
Class: Metabolism > Metabolism of other amino acids
